Brassinosteroid signaling

Organism: Aegilops tauschii
Source: Plant Reactome R-ATA-5632095; GO: brassinosteroid mediated signaling pathway (GO:0009742)

Inferred computationally, by protein orthology, from the curated rice pathway; names of forms and residue numbers follow that pathway's proteins.

Parent pathway: Hormone signaling, transport, and metabolism; Regulation of seed size

Steps, following the curated links (steps without a link are placed after those that make their inputs):

Reaction 1: OsBSU is phosphorylated
Inputs: OsBSU
Outputs: Phosphorylated OsBSU
Takes place in: cytosol
Catalyst: phosphorylated OsBSK [plasma membrane], protein serine/threonine kinase activity (EC 2.7.11.-)
Where:
  OsBSU = any of LOC109764276, LOC109735098
  Phosphorylated OsBSU = any of phospho-AET5Gv20098600 (LOC109735098), phospho-AET1Gv20217900 (LOC109764276)
  phospho-AET5Gv20098600 (LOC109735098): with O-phospho-L-serine
  phospho-AET1Gv20217900 (LOC109764276): with O-phospho-L-serine
  phosphorylated OsBSK = any of phospho-AET1Gv20493500 (LOC109746326), phospho-AET4Gv20774400, phospho-AET1Gv20521600 (LOC109780815)
  phospho-AET1Gv20493500 (LOC109746326): with O-phospho-L-serine
  phospho-AET4Gv20774400: with O-phospho-L-serine
  phospho-AET1Gv20521600 (LOC109780815): with O-phospho-L-serine

Reaction 2: phosphorylated BSU transported to nucleus
Inputs: Phosphorylated OsBSU [cytosol]
Outputs: Phosphorylated OsBSU [nucleoplasm]

Reaction 3: Phospho GSK is dephosphorylated
Inputs: phosphorylated AET3Gv20295400
Outputs: AET3Gv20295400
Takes place in: nucleoplasm
Catalyst: Phosphorylated OsBSU, phosphatase activity (EC 3.1.3)

Reaction 4: Phospho BZR/BES is dephosphorylated
Inputs: phosphoprylated BZR/BES
Outputs: BZR/BES
Takes place in: nucleoplasm
Catalyst: PP2A, phosphoprotein phosphatase activity (EC 3.1.3.55)
Where:
  phosphoprylated BZR/BES = any of phospho-AET2Gv20403100, phospho-AET3Gv20298900 (LOC109774156)
  phospho-AET2Gv20403100: with O-phospho-L-serine
  phospho-AET3Gv20298900 (LOC109774156): with O-phospho-L-serine
  BZR/BES = any of AET2Gv20403100, LOC109774156
  PP2A = any of LOC109733394, LOC109764915, LOC109772007, AET5Gv21178500, AET5Gv20437800, LOC109785872, AET7Gv20890900, LOC109770537
Next: step 5

Reaction 5: Transcription of LIC
Outputs: AET7Gv21005000
Takes place in: nucleoplasm

Reaction 6: 14-3-3 retains Phospho BZR/BES in cytosol
Inputs: 14-3-3 + phosphoprylated BZR/BES
Outputs: 14-3-3/Phosphorylated BZR complex
Takes place in: cytosol
Negative regulators: 14-3-3/Phospho BKI1 complex
Where:
  14-3-3 = any of AET4Gv20092700, AET2Gv20738900, LOC109781144, AET4Gv20350900
  14-3-3/Phosphorylated BZR complex = complex of 14-3-3, phosphoprylated BZR/BES
  14-3-3/Phospho BKI1 complex = complex of 14-3-3, Ghost homologue of Phospho BKI1

Reaction 7: Transcription of BZR
Outputs: BZR/BES
Takes place in: nucleoplasm

Reaction 8: BZR/BES is phosphorylated
Inputs: BZR/BES
Outputs: phosphoprylated BZR/BES
Takes place in: nucleoplasm
Catalyst: AET3Gv20295400, protein serine/threonine kinase activity (EC 2.7.11.-)
Activated by: 14-3-3/Phosphorylated BZR complex [cytosol]

Reaction 9: Phosphorylated BZR/BES transportd to the cytosol
Inputs: phosphoprylated BZR/BES [nucleoplasm]
Outputs: phosphoprylated BZR/BES [cytosol]

Reaction 10: transcription of ILI1
Outputs: Homologues of ILI (LOC_Os04g54900)
Takes place in: nucleoplasm
Activated by: BZR/BES
Negative regulators: AET7Gv21005000
Where:
  Homologues of ILI (LOC_Os04g54900) = any of LOC109771040, LOC123497412

Reaction 11: transcription of IBH1
Outputs: AET2Gv21097100
Takes place in: nucleoplasm
Activated by: AET7Gv21005000
Negative regulators: BZR/BES | Homologues of ILI (LOC_Os04g54900)

Reaction 12: BZR recruits TPR
Inputs: BZR/BES + TPL/TPR
Outputs: BZR/TPR
Takes place in: nucleoplasm
Where:
  TPL/TPR = any of LOC109774533, LOC109738710, AET4Gv20560300
  BZR/TPR = complex of BZR/BES, TPL/TPR

Reaction 13: BZR interacts with PIF4
Inputs: BZR/BES + PIF4 like
Outputs: BZR/PIF4
Takes place in: nucleoplasm
Where:
  PIF4 like = any of LOC109775123, AET2Gv20573300, LOC109739506
  BZR/PIF4 = complex of BZR/BES, PIF4 like

Reaction 14: BIM1 like interacts with BZR
Inputs: AET6Gv20729700 + BZR/BES
Outputs: BZR/BIM1
Takes place in: nucleoplasm
Where:
  BZR/BIM1 = complex of AET6Gv20729700, BZR/BES

Reaction 15: Transcription of DLT
Outputs: LOC109743390
Takes place in: nucleoplasm

Reaction 16: Transcription of WRKY
Outputs: LOC109778611
Takes place in: nucleoplasm

Participating genes (33): AET2Gv20403100, AET2Gv20573300, AET2Gv20738900, AET2Gv21097100, AET3Gv20295400, AET4Gv20092700, AET4Gv20350900, AET4Gv20560300, AET4Gv20774400, AET5Gv20437800, AET5Gv21178500, AET6Gv20729700, AET7Gv20890900, AET7Gv21005000, LOC109733394, LOC109735098, LOC109738710, LOC109739506, LOC109743390, LOC109746326, LOC109764276, LOC109764915, LOC109770537, LOC109771040, LOC109772007, LOC109774156, LOC109774533, LOC109775123, LOC109778611, LOC109780815, LOC109781144, LOC109785872, LOC123497412